Organism: Vibrio genomosp. F10. Proteins placed by automatic annotation (unreviewed entries).

Sub-pathway: dTMP from thymine
Step 1 of 2: thymidine phosphorylase (EC 2.4.2.4); pyrimidine-nucleoside phosphorylase (EC 2.4.2.2). Genes: deoA (A6E14_12460, A0A1B9QXJ7)
  thymidine + phosphate = 2-deoxy-alpha-D-ribose 1-phosphate + thymine [RHEA:16037]

Pathway: dTMP biosynthesis via salvage pathway (pyrimidine metabolism) in Vibrio genomosp. F10.
